A KEGG organism pathway
Organism: Thiorhodovibrio frisius (Prokaryotes > Bacteria > other Gammaproteobacteria > Thiorhodovibrio)
The steps and any description are KEGG's general ones. This genome's genes are matched to them by orthology.

Reaction sequence 1:
1. Pyruvate => (R)-2-Methylmalate. Acetyl-CoA + Pyruvate + H2O <=> (R)-2-Methylmalate + CoA (R07399, EC 2.3.3.21). Catalysed by (R)-citramalate synthase: leuA_2 (Thiofri_02772).
2. (R)-2-Methylmalate <=> 2-Methylmaleate. (R)-2-Methylmalate <=> 2-Methylmaleate + H2O (R03896, EC 4.2.1.35). Catalysed by 3-isopropylmalate/(R)-2-methylmalate dehydratase large subunit: leuC (Thiofri_03566); 3-isopropylmalate/(R)-2-methylmalate dehydratase small subunit: leuD (Thiofri_03565).
3. 2-Methylmaleate <=> D-erythro-3-Methylmalate. 2-Methylmaleate + H2O <=> D-erythro-3-Methylmalate (R03898, EC 4.2.1.35). Catalysed by 3-isopropylmalate/(R)-2-methylmalate dehydratase large subunit: leuC; 3-isopropylmalate/(R)-2-methylmalate dehydratase small subunit: leuD.
4. D-erythro-3-Methylmalate <=> 2-Oxobutanoate. 2-Oxobutanoate + CO2 + NADH + H+ <=> D-erythro-3-Methylmalate + NAD+ (R00994, EC 1.1.1.85). Catalysed by 3-isopropylmalate dehydrogenase: leuB (Thiofri_03563).

Further reactions:
- Pyruvate => (S)-2-Acetolactate. (S)-2-Acetolactate + CO2 <=> 2 Pyruvate (R00226, EC 2.2.1.6). Catalysed by acetolactate synthase I/II/III large subunit: ilvB (Thiofri_03689), ilvI (Thiofri_04199); acetolactate synthase I/III small subunit: ilvH (Thiofri_04198).
- (S)-2-Acetolactate => (R)-Acetoin. (S)-2-Acetolactate <=> (R)-Acetoin + CO2 (R02948, EC 4.1.1.5). Catalysed by acetolactate decarboxylase: alsD (Thiofri_02778).
- Itaconate <=> Itaconyl-CoA. ATP + Itaconate + CoA <=> ADP + Orthophosphate + Itaconyl-CoA (R02404, EC 6.2.1.5). Catalysed by succinyl-CoA synthetase alpha subunit: sucD (Thiofri_04775); succinyl-CoA synthetase beta subunit: sucC (Thiofri_04776).

Compounds on the reference map, across all species:
Pyruvate; Acetyl-CoA; L-Glutamate; 2-Oxoglutarate; Acetate; Glyoxylate; Propanoyl-CoA; 2-Oxobutanoate; cis-Aconitate; Itaconate; Itaconyl-CoA; 4-Methylene-L-glutamate; (R)-Acetoin; (3S)-Citramalyl-CoA; 4-Methylene-L-glutamine; Mesaconate; 2-Methylmaleate; trans-Aconitate; (R)-2-Methylmalate; (S)-2-Methylmalate; 2-Hydroxyglutarate; Propanoyl phosphate; L-threo-3-Methylaspartate; (S)-2-Acetolactate; L-erythro-3-Methylmalyl-CoA; 2-Methylfumaryl-CoA; L-threo-3-Methylmalate; Methyloxaloacetate; D-threo-3-Methylmalate; D-erythro-3-Methylmalate; Parapyruvate; 4-Hydroxy-4-methylglutamate; 4-Methylene-2-oxoglutarate; 4-Methyl-L-glutamate; 2-Hydroxyparaconate

Name of this pathway: C5-Branched dibasic acid metabolism - Thiorhodovibrio frisius
KEGG pathway tfri00660
Class: Metabolism > Carbohydrate metabolism

Modules complete in this genome:
- Isoleucine biosynthesis, pyruvate => 2-oxobutanoate (M00535)

Related pathways:
- Glycolysis / Gluconeogenesis; Citrate cycle (TCA cycle); Alanine, aspartate and glutamate metabolism; Valine, leucine and isoleucine biosynthesis; Pyruvate metabolism; Propanoate metabolism; Nicotinate and nicotinamide metabolism
